EMBL GEMs Beggiatoa leptomitiformis D 402: Tyrosine, Tryptophan, and Phenylalanine Metabolism
Organism: Beggiatoa leptomitiformis D 402
20 reactions and 20 genes.
The model file names no subsystems; reactions are grouped by the subsystem or pathway that their identifiers have in BiGG, VMH, KEGG or MetaCyc, so a group may be only a fragment of its pathway.

- D-Erythrose 4-phosphate + H2O + Phosphoenolpyruvate -> 2-Dehydro-3-deoxy-D-arabino-heptonate 7-phosphate + Phosphate in the cytosol. 3-deoxy-D-arabino-heptulosonate 7-phosphate synthetase (EC 2.5.1.54), encoded by WP_062149781.1.
- 2-Dehydro-3-deoxy-D-arabino-heptonate 7-phosphate -> 3-Dehydroquinate + Phosphate in the cytosol. 3-dehydroquinate synthase (EC 4.2.3.4), encoded by WP_062154994.1.
- 3-Dehydroquinate -> 3-Dehydroshikimate + H2O in the cytosol. 3-dehydroquinate dehydratase, irreversible (EC 4.2.1.10), encoded by WP_062153636.1.
- 3-Dehydroshikimate + H+ + NADPH <-> NADP+ + Shikimate in the cytosol. Shikimate dehydrogenase (EC 1.1.1.282), encoded by WP_062154442.1.
- ATP + Shikimate -> ADP + H+ + Shikimate 5-phosphate in the cytosol. Shikimate kinase (EC 2.7.1.71), encoded by WP_083991576.1.
- Phosphoenolpyruvate + Shikimate 5-phosphate <-> 5-O-(1-Carboxyvinyl)-3-phosphoshikimate + Phosphate in the cytosol. 3-phosphoshikimate 1-carboxyvinyltransferase (EC 2.5.1.19), encoded by WP_062153993.1.
- 5-O-(1-Carboxyvinyl)-3-phosphoshikimate -> Chorismate + Phosphate in the cytosol. Chorismate synthase (EC 4.2.3.5), encoded by WP_062149126.1.
- Chorismate + L-Glutamine -> Anthranilate + L-Glutamate + H+ + Pyruvate in the cytosol. Anthranilate synthase (EC 4.1.3.27), encoded by WP_062152441.1 and WP_062155456.1.
- Anthranilate + 5-Phospho-alpha-D-ribose 1-diphosphate -> Diphosphate + N-(5-Phospho-D-ribosyl)anthranilate in the cytosol. Anthranilate phosphoribosyltransferase (EC 2.4.2.18), encoded by WP_062149784.1 or WP_062151799.1.
- N-(5-Phospho-D-ribosyl)anthranilate -> 1-(2-Carboxyphenylamino)-1-deoxy-D-ribulose 5-phosphate in the cytosol. Phosphoribosylanthranilate isomerase (irreversible) (EC 5.3.1.24), no gene assigned.
- 1-(2-Carboxyphenylamino)-1-deoxy-D-ribulose 5-phosphate + H+ -> C'-(3-Indolyl)-glycerol 3-phosphate + CO2 + H2O in the cytosol. Indole-3-glycerol-phosphate synthase (EC 4.1.1.48), encoded by WP_062155129.1.
- C'-(3-Indolyl)-glycerol 3-phosphate + L-Serine -> Glyceraldehyde 3-phosphate + H2O + L-Tryptophan in the cytosol. Tryptophan synthase (indoleglycerol phosphate) (EC 4.2.1.20), encoded by WP_062148396.1 and WP_083991396.1.
- C'-(3-Indolyl)-glycerol 3-phosphate -> Glyceraldehyde 3-phosphate + Indole in the cytosol. Tryptophan synthase (indoleglycerol phosphate) (EC 4.2.1.20), encoded by WP_062148396.1.
- Indole + L-Serine -> H2O + L-Tryptophan in the cytosol. Tryptophan synthase (indole) (EC 4.2.1.20), encoded by WP_083991396.1.
- 2-Oxoglutarate + L-Phenylalanine <-> L-Glutamate + Phenylpyruvate in the cytosol. Phenylalanine transaminase (EC 2.6.1.9), encoded by WP_062147746.1 or WP_062148325.1 or WP_062149030.1 or WP_062152362.1 or WP_062152992.1.
- 2-Oxoglutarate + L-Tyrosine <-> 3-(4-Hydroxyphenyl)pyruvate + L-Glutamate in the cytosol. Tyrosine transaminase (EC 2.6.1.1, 2.6.1.5, 2.6.1.57), encoded by WP_062148325.1 or WP_062149030.1 or WP_062152362.1 or WP_062152992.1.
- CoA + Phenylpyruvate + Ferredoxin (oxidized form 4:2) <-> CO2 + H+ + Phenylacetyl-CoA + Ferredoxin (reduced form 4:2) in the cytosol. Indolepyruvate ferredoxin oxidoreductase (phenylpyvurate), no gene assigned.
- Chorismate -> Prephenate in the cytosol. Chorismate mutase (EC 5.4.99.5), encoded by WP_062152990.1.
- NAD+ + Prephenate -> 3-(4-Hydroxyphenyl)pyruvate + CO2 + NADH in the cytosol. Prephenate dehydrogenase (EC 1.3.1.12), encoded by WP_062153993.1.
- H+ + Prephenate -> CO2 + H2O + Phenylpyruvate in the cytosol. Prephenate dehydratase (EC 4.2.1.91), encoded by WP_062152990.1.